# Bacterial chemotaxis - Halorussus limi
KEGG pathway halx02030
Organism: Halorussus limi (Prokaryotes > Archaea > Methanobacteriota > Halorussus)
Derived from the reference map by orthology, which does not show that the pathway is active here.
Class: Cellular Processes > Cell motility

Interactions and regulation (reference wiring, genes placed by orthology)
* M0R89_12580 [cheA]/M0R89_17930 [cheA] activates cheY/M0R89_01430 [cheY]/M0R89_12585 [cheY] and cheB by phosphorylation.
* cheB activates and inhibits M0R89_01955 [mcp] group (M0R89_01955 [mcp], M0R89_11675 [mcp], M0R89_12880 [mcp], M0R89_15860 [mcp], M0R89_17815 [mcp]) by demethylation.
* M0R89_01955 [mcp] group activates the complex of M0R89_12885 [cheW]/M0R89_17840 [cheW]/M0R89_17945 [cheW] + M0R89_12580 [cheA]/M0R89_17930 [cheA].
* cheY/M0R89_01430 [cheY]/M0R89_12585 [cheY] dissociates from M0R89_03815 [cheC] group (M0R89_03815 [cheC], M0R89_12575 [cheC], M0R89_12890 [cheC], M0R89_17920 [cheC], M0R89_17925 [cheC]).
* M0R89_03815 [cheC] group binds M0R89_12895 [cheD]/M0R89_17915 [cheD].
* M0R89_12895 [cheD]/M0R89_17915 [cheD] activates M0R89_01955 [mcp] group.
* M0R89_17910 [cheR] activates and inhibits M0R89_01955 [mcp] group by methylation.
* D-Ribose activates M0R89_07515 [rbsB].

Genes
* M0R89_01955: methyl-accepting chemotaxis protein [K03406]
* M0R89_11675: methyl-accepting chemotaxis protein [K03406]
* M0R89_12880: DUF2203 family protein [K03406]
* M0R89_15860: methyl-accepting chemotaxis protein [K03406]
* M0R89_17815: methyl-accepting chemotaxis protein [K03406]
* M0R89_07515: sugar ABC transporter substrate-binding protein [K10439]
* M0R89_12580: ATP-binding protein [K03407; EC 2.7.13.3]
* M0R89_17930: chemotaxis protein CheA [K03407; EC 2.7.13.3]
* M0R89_12885: chemotaxis protein CheW [K03408]
* M0R89_17840: chemotaxis protein CheW [K03408]
* M0R89_17945: chemotaxis protein CheW [K03408]
* M0R89_01430: response regulator [K03413]
* M0R89_12585: response regulator [K03413]
* cheY (M0R89_17940): chemotaxis protein CheY [K03413]
* M0R89_03815: chemotaxis protein CheC [K03410]
* M0R89_12575: chemotaxis protein CheC [K03410]
* M0R89_12890: chemotaxis protein CheC [K03410]
* M0R89_17920: chemotaxis protein CheC [K03410]
* M0R89_17925: chemotaxis protein CheC [K03410]
* cheB (M0R89_17935): chemotaxis-specific protein-glutamate methyltransferase CheB [K03412; EC 3.1.1.61, 3.5.1.44]
* M0R89_12895: chemotaxis protein CheD [K03411; EC 3.5.1.44]
* M0R89_17915: chemotaxis protein CheD [K03411; EC 3.5.1.44]
* M0R89_17910: protein-glutamate O-methyltransferase CheR [K00575; EC 2.1.1.80]
